Citric Acid Cycle in Kriegella aquimaris DSM 19886
Subsystem of EMBL GEMs Kriegella aquimaris DSM 19886, a genome-scale metabolic model of Kriegella aquimaris DSM 19886. It holds 10 reactions and 12 genes.
The model file names no subsystems; reactions are grouped by the subsystem or pathway that their identifiers have in BiGG, VMH, KEGG or MetaCyc, so a group may be only a fragment of its pathway.

1. Oxoglutarate dehydrogenase (dihydrolipoamide S-succinyltransferase) (AKGDb), EC 2.3.1.61
   CoA + S Succinyldihydrolipoamide -> Succinyl-CoA + Dihydrolipoamide  (cytosol)
   Genes: WP_089894730.1

2. Succinyl-CoA synthetase (ADP-forming) (SUCOAS), EC 6.2.1.5
   ATP + CoA + Succinate <-> ADP + Phosphate + Succinyl-CoA  (cytosol)
   Genes: WP_089884613.1 and WP_089895265.1

3. Fumarase (FUM), EC 4.2.1.2
   Fumarate + H2O <-> L-Malate  (cytosol)
   Genes: WP_089887631.1

4. Malate dehydrogenase (MDH), EC 1.1.1.37
   L-Malate + NAD+ <-> H+ + NADH + Oxaloacetate  (cytosol)
   Genes: WP_089890225.1

5. Citrate synthase (CS), EC 2.3.3.3
   Acetyl-CoA + H2O + Oxaloacetate -> Citrate + CoA + H+  (cytosol)
   Genes: WP_089894142.1

6. Aconitase (ACONT), EC 4.2.1.3
   Citrate <-> Isocitrate  (cytosol)
   Genes: WP_089892877.1

7. Isocitrate dehydrogenase (NADP) (ICDHyr), EC 1.1.1.42
   Isocitrate + NADP+ <-> 2-Oxoglutarate + CO2 + NADPH  (cytosol)
   Genes: WP_089885624.1

8. 2-Oxogluterate dehydrogenase (AKGDH), EC 2.3.1.61
   2-Oxoglutarate + CoA + NAD+ -> CO2 + NADH + Succinyl-CoA  (cytosol)
   Genes: WP_089887452.1 and WP_089894730.1 and WP_089894736.1

9. 2 oxoglutarate decarboxylase (OXGDC), EC 4.1.1.71
   2-Oxoglutarate + H+ -> CO2 + Succinic semialdehyde  (cytosol)
   Genes: WP_089887683.1

10. Succinate dehydrogenase (SUCD1), EC 1.3.5.1
   FADH2 + Fumarate -> FAD + Succinate  (cytosol)
   Genes: WP_089888846.1

Genes: WP_089892877.1, WP_089894730.1, WP_089887452.1, WP_089894736.1, WP_089894142.1, WP_089887631.1, WP_089885624.1, WP_089890225.1, WP_089887683.1, WP_089888846.1, WP_089884613.1, WP_089895265.1